Oxidative Phosphorylation in Frateuria terrea CGMCC 1 7053
Subsystem of EMBL GEMs Frateuria terrea CGMCC 1 7053, a genome-scale metabolic model of Frateuria terrea CGMCC 1 7053. It holds 14 reactions and 26 genes.
The model file names no subsystems; reactions are grouped by the subsystem or pathway that their identifiers have in BiGG, VMH, KEGG or MetaCyc, so a group may be only a fragment of its pathway.

- ADP [cytosol] + Phosphate [cytosol] + 4 H+ [periplasm] → ATP [cytosol] + 3 H+ [cytosol] + H2O [cytosol]. ATP synthase (four protons for one ATP) (periplasm) (EC 3.6.3.14), encoded by WP_056390773.1 and WP_091335041.1 and WP_091335045.1 and WP_091335048.1 and WP_091335051.1 and WP_091335053.1 and WP_091335055.1 and WP_091335058.1.
- ATP [cytosol] + H2O [cytosol] + Calcium [extracellular space] → ADP [cytosol] + Calcium [cytosol] + H+ [cytosol] + Phosphate [cytosol]. Calcium transport via ABC system (EC 3.6.3.8), encoded by WP_091335729.1.
- 2 H+ [cytosol] + 0.5 O2 [cytosol] + Ubiquinol-8 [cytosol] → H2O [cytosol] + Ubiquinone-8 [cytosol] + 2 H+ [periplasm]. Cytochrome oxidase bd (ubiquinol-8: 2 protons) (periplasm), encoded by WP_091334554.1 and WP_091334556.1.
- Ubiquinone-8 [cytosol] + D-Glucose [extracellular space] + H2O [extracellular space] → Ubiquinol-8 [cytosol] + D-Gluconate [extracellular space] + H+ [extracellular space]. Glucose dehydrogenase (ubiquinone-8 as acceptor), encoded by WP_091336207.1.
- Ubiquinone-8 [cytosol] + D-Glucose [periplasm] + H2O [periplasm] → Ubiquinol-8 [cytosol] + D-Gluconate [periplasm] + H+ [periplasm]. Glucose dehydrogenase (ubiquinone-8 as acceptor) (periplasm), encoded by WP_091334308.1 or WP_091336207.1 or WP_091340416.1.
- H+ + Menaquinone 8 + NADH → Menaquinol 8 + NAD+ in the cytosol. NADH dehydrogenase (menaquinone-8 & 0 protons), encoded by WP_091334818.1 or WP_091339095.1.
- H+ + NADH + Ubiquinone-8 → NAD+ + Ubiquinol-8 in the cytosol. NADH dehydrogenase (ubiquinone-8 ), encoded by WP_091334818.1.
- H+ + NADPH + Ubiquinone-8 → NADP+ + Ubiquinol-8 in the cytosol. NADPH Quinone Reductase (Ubiquinone-8), encoded by WP_091338893.1.
- H+ + Menaquinone 8 + NADPH → Menaquinol 8 + NADP+ in the cytosol. NADPH Quinone Reductase (Menaquinone-8), encoded by WP_091339095.1.
- NAD+ + NADPH → NADH + NADP+ in the cytosol. NAD transhydrogenase (EC 1.6.1.3), encoded by WP_091339116.1 and WP_091339118.1 and WP_091339124.1.
- H+ + NADPH + Ubiquinone → NADP+ + Ubiquinol in the cytosol. QRr, encoded by WP_091337235.1.
- H+ + NADPH + Oxidized thioredoxin → NADP+ + Reduced thioredoxin in the cytosol. Thioredoxin reductase (NADPH) (EC 1.8.1.9), encoded by WP_091334302.1 or WP_091335698.1 or WP_091337103.1 or WP_091339003.1 or (WP_091334302.1 and WP_091335698.1) or (WP_091335632.1 and WP_091335698.1).
- 2-Demethylmenaquinol 8 [cytosol] + Dimethyl sulfoxide [extracellular space] → 2-Demethylmenaquinone 8 [cytosol] + Dimethyl sulfide [extracellular space] + H2O [extracellular space]. Dimethyl sulfoxide reductase (Demethylmenaquinol 8), no gene assigned.
- 2-Demethylmenaquinone 8 + H+ + NADH → 2-Demethylmenaquinol 8 + NAD+ in the cytosol. NADH dehydrogenase (demethylmenaquinone-8 & 0 protons), encoded by WP_091334818.1.

Genes: WP_056390773.1, WP_091335041.1, WP_091335045.1, WP_091335048.1, WP_091335051.1, WP_091335053.1, WP_091335055.1, WP_091335058.1, WP_091335729.1, WP_091334554.1, WP_091334556.1, WP_091336207.1, WP_091334308.1, WP_091340416.1, WP_091334818.1, WP_091339095.1, WP_091338893.1, WP_091339116.1, WP_091339118.1, WP_091339124.1, WP_091337235.1, WP_091334302.1, WP_091335698.1, WP_091337103.1, WP_091339003.1, WP_091335632.1